A KEGG organism pathway
Organism: Auricularia subglabra (Eukaryotes > Fungi > Basidiomycetes > Agaricomycetes)
The steps and any description are KEGG's general ones. This genome's genes are matched to them by orthology.

## Reactions
- Acetyl phosphate <=> Acetate. ATP + Acetate <=> ADP + Acetyl phosphate (R00315, EC 2.7.2.1). Catalysed by acetate kinase: AURDEDRAFT_155970, AURDEDRAFT_156045.
- L-Cysteate => Taurine. L-Cysteate <=> Taurine + CO2 (R01682, EC 4.1.1.15). Catalysed by glutamate decarboxylase: AURDEDRAFT_117124.
- L-Glutamate => 2-Oxoglutarate. L-Glutamate + NAD+ + H2O <=> 2-Oxoglutarate + Ammonia + NADH + H+ (R00243, EC 1.4.1.2). Catalysed by glutamate dehydrogenase: AURDEDRAFT_117639.
- Taurine => 5-L-Glutamyl-taurine. (5-L-Glutamyl)-peptide + Taurine <=> Peptide + 5-L-Glutamyl-taurine (R01687, EC 2.3.2.2). Catalysed by gamma-glutamyltranspeptidase / glutathione hydrolase: AURDEDRAFT_109869; gamma-glutamyltranspeptidase / glutathione hydrolase / leukotriene-C4 hydrolase: AURDEDRAFT_158431.
- 3-Sulfino-L-alanine => Hypotaurine. 3-Sulfino-L-alanine <=> Hypotaurine + CO2 (R02466, EC 4.1.1.15). Catalysed by glutamate decarboxylase: AURDEDRAFT_117124.
- Hypotaurine => Taurine. Hypotaurine + NADPH + H+ + Oxygen <=> Taurine + NADP+ + H2O (R12959, EC 1.8.1.-). Catalysed by dimethylaniline monooxygenase (N-oxide forming) / hypotaurine monooxygenase: AURDEDRAFT_111748.

The pathway described above: Taurine and hypotaurine metabolism - Auricularia subglabra
KEGG pathway adl00430
Class: Metabolism > Metabolism of other amino acids
